Organism: Portunus trituberculatus. Proteins placed by automatic annotation (unreviewed entries).

Member: diacylglycerol O-acyltransferase (EC 2.3.1.20); long-chain-alcohol O-fatty-acyltransferase (EC 2.3.1.75). Genes: E2C01_024521 (A0A5B7EDD7)
  an acyl-CoA + a 1,2-diacyl-sn-glycerol = a triacyl-sn-glycerol + CoA [RHEA:10868]
  a long chain fatty alcohol + a fatty acyl-CoA = a long-chain alcohol wax ester + CoA [RHEA:38443]

Pathway: triacylglycerol biosynthesis (glycerolipid metabolism) in Portunus trituberculatus.
